Organism: Pararhodospirillum oryzae. Proteins placed by automatic annotation (unreviewed entries).

Sub-pathway: L-threonine from L-aspartate
Step 1 of 5: aspartate kinase (EC 2.7.2.4). Genes: ROR02_10390 (A0A512H654)
  L-aspartate + ATP = 4-phospho-L-aspartate + ADP [RHEA:23776]
Step 2 of 5: aspartate-semialdehyde dehydrogenase (EC 1.2.1.11). Genes: asd (ROR02_08720, A0A512H5N5)
  L-aspartate 4-semialdehyde + phosphate + NADP(+) = 4-phospho-L-aspartate + NADPH + H(+) [RHEA:24284]
Step 4 of 5: homoserine kinase (EC 2.7.1.39). Genes: thrB (ROR02_01260, A0A512H3F7)
  L-homoserine + ATP = O-phospho-L-homoserine + ADP + H(+) [RHEA:13985]

Not placed at a step:
Other members. Genes: ROR02_13940 (A0A512H727)

Pathway: L-threonine biosynthesis (amino-acid biosynthesis) in Pararhodospirillum oryzae.
